Protein lipoylation via exogenous pathway in Psychroflexus torquis ATCC 700755

Class: Protein modification. Proteins placed by automatic annotation (unreviewed entries).

Sub-pathway: protein N(6)-(lipoyl)lysine from lipoate
Step 1 of 2: lipoate--protein ligase (EC 6.3.1.20). Genes: P700755_002946 (K4IIK7)
  L-lysyl-[lipoyl-carrier protein] + (R)-lipoate + ATP = N(6)-[(R)-lipoyl]-L-lysyl-[lipoyl-carrier protein] + AMP + diphosphate + H(+) [RHEA:49288]
